# Coenzyme metabolism > FMN/FAD biosynthesis > pyrimidine deaminase (PyrD)

Organism: Oryza sativa Kitaake
Source: MapMan bin assignment (PLAZA 5.0)

Genes assigned to this bin (2):
- OsKitaake04g029800
- OsKitaake03g015100

Identifier: 7.10.4
Parent bin: Coenzyme metabolism > FMN/FAD biosynthesis
